# LOC105052782 targets

Organism: Elaeis guineensis
Source: PlantRegMap
Method: promoter scan with the factor's binding motif, no further support

Genes with the motif in their promoter (118):
LOC105032450, LOC105032738, LOC105032860, LOC105032921, LOC105033117, LOC105033377, LOC105033549, LOC105033976, LOC105034701, LOC105034720, LOC105035295, LOC105035311, LOC105035878, LOC105036255, LOC105036349, LOC105036850, LOC105036854, LOC105037359, LOC105037363, LOC105037509, LOC105037649, LOC105038008, LOC105038036, LOC105038145, LOC105038222,
LOC105038225, LOC105038465, LOC105038466, LOC105038540, LOC105038838, LOC105039503, LOC105039504, LOC105040193, LOC105040534, LOC105040546, LOC105040930, LOC105041060, LOC105041749, LOC105041812, LOC105041918, LOC105042786, LOC105042928, LOC105043871, LOC105044449, LOC105044562, LOC105044563, LOC105045882, LOC105046110, LOC105046361, LOC105046566,
LOC105046623, LOC105046732, LOC105047079, LOC105047430, LOC105047744, LOC105048217, LOC105048462, LOC105048500, LOC105048509, LOC105048535, LOC105048822, LOC105048956, LOC105049281, LOC105049413, LOC105049470, LOC105049489, LOC105049902, LOC105050061, LOC105050156, LOC105050697, LOC105051019, LOC105051020, LOC105051311, LOC105051312, LOC105051575,
LOC105051581, LOC105051851, LOC105052035, LOC105052080, LOC105052326, LOC105052470, LOC105053159, LOC105053329, LOC105054033, LOC105054069, LOC105054611, LOC105055477, LOC105055517, LOC105055519, LOC105055739, LOC105056133, LOC105056674, LOC105057105, LOC105057174, LOC105057232, LOC105057288, LOC105057609, LOC105057677, LOC105057872, LOC105058493,
LOC105058624, LOC105058880, LOC105059545, LOC105060413, LOC105060635, LOC105060695, LOC105060764, LOC105060781, LOC105060848, LOC105061110, LOC105061120, LOC105061224, LOC105061344, LOC105061457, ndhH, psbT, rps8, TRNAQ-UUG

Product: transcription factor MYB1-like
